Glutathione metabolism in Anaerococcus obesiensis ph10
Subsystem of AGORA2 Anaerococcus obesiensis ph10, a genome-scale metabolic model of Anaerococcus obesiensis ph10, version 2.01. It holds 3 reactions and 5 genes.

- L-cysteinylglycine + H2O => L-cysteine + Glycine in the cytosol. Alanyl Aminopeptidase (Cys-Gly) (EC 3.4.11.1, 3.4.11.2, 3.4.11.23, 3.4.13.-, 3.4.13.18), encoded by HGAG_RS01295 or (HGAG_RS06985 or HGAG_RS02180 or HGAG_RS02295). Rhea 28786; KEGG R00899; MetaNetX MNXR95828.
- ATP + L-cysteine + L-glutamate => ADP + gamma-L-Glutamyl-L-cysteine + H+ + phosphate in the cytosol. Gamma-Glutamylcysteine Synthetase (EC 6.3.2.2), encoded by HGAG_RS09960. Rhea 13288; KEGG R00894; MetaNetX MNXR100074.
- L-cysteinylglycine + L-glutamate => Reduced glutathione + H2O in the cytosol. Gamma-glutamyltransferase (EC 2.3.2.2), no gene assigned. MetaNetX MNXR31648.

Genes: HGAG_RS01295, HGAG_RS06985, HGAG_RS02180, HGAG_RS02295, HGAG_RS09960